One subsystem of Path2Models BMID000000142256, a genome-scale metabolic model of Halovivax ruber (strain DSM 18193 / JCM 13892 / XH-70): 2 reactions and 5 genes.
The model assigns no subsystems; reactions are grouped by the KEGG pathway of their KEGG reaction, so a group may be only a fragment of its pathway. Arrows are two-way because the pipeline did not curate directions.

1. L-glutamate:NAD+ oxidoreductase (deaminating), EC 1.4.1.2, 1.4.1.3, 1.4.1.4
   H2O + NAD(+) + L-glutamate <=> H(+) + NADH(2-) + NH4(+) + 2-oxoglutarate  (intracellular)
   Genes: HALRU_RS05145 [Halru_1063] or gdhB [Halru_2344] or HALRU_RS03905 [Halru_0809] or HALRU_RS08735 [Halru_1805]

2. L-Alanine:NAD+ oxidoreductase (deaminating), EC 1.4.1.1
   H2O + L-alanine zwitterion + NAD(+) <=> H(+) + NADH(2-) + NH4(+) + pyruvate  (intracellular)
   Genes: HALRU_RS07215 [Halru_1487]

Genes: HALRU_RS05145, gdhB, HALRU_RS03905, HALRU_RS08735, HALRU_RS07215

Subsystem: Taurine and hypotaurine metabolism